Gluconeogenesis in Candidatus Accumulibacter adjunctus

Class: Carbohydrate biosynthesis. Proteins placed by automatic annotation (unreviewed entries).

Member: phosphoenolpyruvate carboxykinase (GTP) (EC 4.1.1.32). Genes: pckG_2 (AW08_01886, A0A011MCZ8), pckG_1 (AW08_01126, A0A011NUS0)
  oxaloacetate + GTP = phosphoenolpyruvate + GDP + CO2 [RHEA:10388]
Member: glucose-6-phosphate isomerase (EC 5.3.1.9). Genes: pgi (AW08_03345, A0A011NKY8)
  alpha-D-glucose 6-phosphate = beta-D-fructose 6-phosphate [RHEA:11816]
Member: triose-phosphate isomerase (EC 5.3.1.1). Genes: pgk/tpi_2 (AW08_00550, A0A011NXH4)
  D-glyceraldehyde 3-phosphate = dihydroxyacetone phosphate [RHEA:18585]
